Organism: Cruoricaptor ignavus. Proteins placed by automatic annotation (unreviewed entries).

Sub-pathway: glutaryl-CoA from L-lysine
Step 6 of 6: dihydrolipoyllysine-residue succinyltransferase (EC 2.3.1.61). Genes: SAMN05443429_102293 (A0A1M6CBG0)
  N(6)-[(R)-dihydrolipoyl]-L-lysyl-[protein] + succinyl-CoA = N(6)-[(R)-S(8)-succinyldihydrolipoyl]-L-lysyl-[protein] + CoA [RHEA:15213]

Pathway: L-lysine degradation via saccharopine pathway (amino-acid degradation) in Cruoricaptor ignavus.
